One subsystem of EMBL GEMs Leeuwenhoekiella blandensis MED217, a genome-scale metabolic model of Leeuwenhoekiella blandensis MED217: 12 reactions and 13 genes.
The model file names no subsystems; reactions are grouped by the subsystem or pathway that their identifiers have in BiGG, VMH, KEGG or MetaCyc, so a group may be only a fragment of its pathway.

- 2-Dehydro-3-deoxy-D-gluconate 6-phosphate → Glyceraldehyde 3-phosphate + Pyruvate in the cytosol. 2-dehydro-3-deoxy-phosphogluconate aldolase (EC 4.1.2.55), encoded by MED217_RS04585 [WP_009779313_1].
- Glyceraldehyde 3-phosphate + Sedoheptulose 7-phosphate ⇌ D-Erythrose 4-phosphate + D-Fructose 6-phosphate in the cytosol. Transaldolase (EC 2.2.1.2), encoded by fsa [WP_009779592_1].
- Sedoheptulose 1,7-bisphosphate ⇌ Dihydroxyacetone phosphate + D-Erythrose 4-phosphate in the cytosol. Sedoheptulose 1,7-bisphosphate D-glyceraldehyde-3-phosphate-lyase (EC 4.1.2.13), encoded by fbaA [WP_009779347_1].
- D-Erythrose 4-phosphate + D-Xylulose 5-phosphate ⇌ D-Fructose 6-phosphate + Glyceraldehyde 3-phosphate in the cytosol. Transketolase (EC 2.2.1.1), encoded by MED217_RS05005 [WP_009779393_1] and MED217_RS05010 [WP_009779394_1].
- Alpha-D-Ribose 5-phosphate + D-Xylulose 5-phosphate ⇌ Glyceraldehyde 3-phosphate + Sedoheptulose 7-phosphate in the cytosol. Transketolase (EC 2.2.1.1), encoded by MED217_RS05005 [WP_009779393_1] and MED217_RS05010 [WP_009779394_1].
- ATP + Sedoheptulose 7-phosphate → ADP + H+ + Sedoheptulose 1,7-bisphosphate in the cytosol. Phosphofructokinase (s7p) (EC 2.7.1.11), encoded by MED217_RS02445 [WP_009778888_1] or pfkA [WP_009779411_1].
- NADP+ + Beta D glucose 6 phosphate → 6-phospho-D-glucono-1,5-lactone + H+ + NADPH in the cytosol. Beta-D-Glucose-6-phosphate NADP+ 1-oxoreductase (EC 1.1.1.49), encoded by zwf [WP_009779917_1].
- D-Glucose 6-phosphate + NADP+ ⇌ 6-phospho-D-glucono-1,5-lactone + H+ + NADPH in the cytosol. Glucose 6-phosphate dehydrogenase (EC 1.1.1.49), encoded by zwf [WP_009779917_1].
- 6-phospho-D-glucono-1,5-lactone + H2O → 6-Phospho-D-gluconate + H+ in the cytosol. 6-phosphogluconolactonase (EC 3.1.1.31), encoded by pgl [WP_009779918_1] or MED217_RS12435 [WP_009780876_1].
- 6-Phospho-D-gluconate + NADP+ → CO2 + NADPH + D-Ribulose 5-phosphate in the cytosol. Phosphogluconate dehydrogenase (EC 1.1.1.44), encoded by gndA [WP_009779916_1].
- D-Ribulose 5-phosphate ⇌ D-Xylulose 5-phosphate in the cytosol. Ribulose 5-phosphate 3-epimerase (EC 5.1.3.1), encoded by rpe [WP_009779338_1].
- Alpha-D-Ribose 5-phosphate ⇌ D-Ribulose 5-phosphate in the cytosol. Ribose-5-phosphate isomerase (EC 5.3.1.6), encoded by rpiA [WP_009779885_1].

Genes: MED217_RS04585, fbaA, zwf, gndA, MED217_RS02445, pfkA, pgl, MED217_RS12435, rpe, rpiA, fsa, MED217_RS05005, MED217_RS05010

Subsystem: Pentose phosphate pathway